Organism: Ovis aries

Ligands in cell-cell communication lists:
1. AGRP: listed by ConnectomeDB2025; inferred from the human pair; PMID 9892020
2. ENSOARG00020038038: listed by ConnectomeDB2025; inferred from the human pair; PMID 9058374
3. POMC (Pro-opiomelanocortin): listed by ConnectomeDB2025; inferred from the human pair; PMID 11785979, 7774675, 8185570

Receptor: MC5R
Protein name: Melanocortin receptor 5